MapMan bin: Amino acid metabolism > biosynthesis > glutamate family > glutamate-derived amino acids > proline > main pathway
Species: Gossypium hirsutum
Database: MapMan bin assignment (PLAZA 5.0)
Identifier: 4.1.1.1.4.1
Parent bin: Amino acid metabolism > biosynthesis > glutamate family > glutamate-derived amino acids > proline
Child terms with annotated genes: Amino acid metabolism > biosynthesis > glutamate family > glutamate-derived amino acids > proline > main pathway > pyrroline-5-carboxylate synthetase (9); Amino acid metabolism > biosynthesis > glutamate family > glutamate-derived amino acids > proline > main pathway > pyrroline-5-carboxylate reductase (2)

Amino acid metabolism > biosynthesis > glutamate family > glutamate-derived amino acids > proline > main pathway > pyrroline-5-carboxylate synthetase (9):
Gohir.D10G235800 Gohir.D01G210500 Gohir.A01G221500 Gohir.A04G091100 Gohir.D11G346800 Gohir.A10G223400 Gohir.A11G327900 Gohir.D04G124500 Gohir.A04G091000

Amino acid metabolism > biosynthesis > glutamate family > glutamate-derived amino acids > proline > main pathway > pyrroline-5-carboxylate reductase (2):
- Gohir.A07G024700
- Gohir.D07G028300
